Pathway: Methane metabolism - Borrelia finlandensis
KEGG pathway bff00680
Organism: Borrelia finlandensis (Prokaryotes > Bacteria > Spirochaetota > Borreliella)
Derived from the reference map by orthology, which does not show that the pathway is active here.
Class: Metabolism > Energy metabolism

[Formaldehyde assimilation, ribulose monophosphate pathway (module M00345, partly present)]
(1) D-Ribulose 5-phosphate + Formaldehyde => D-arabino-Hex-3-ulose 6-phosphate. Reaction R05338. No gene is listed for this step.
(2) D-arabino-Hex-3-ulose 6-phosphate => D-Fructose 6-phosphate. Reaction R05339. No gene is listed for this step.
(3) D-Fructose 6-phosphate => D-Fructose 1,6-bisphosphate. ATP + D-Fructose 6-phosphate <=> ADP + D-Fructose 1,6-bisphosphate (R00756, EC 2.7.1.11). Catalysed by 6-phosphofructokinase 1: QIA19_04200.
(4) D-Fructose 1,6-bisphosphate <=> D-Glyceraldehyde 3-phosphate. D-Fructose 1,6-bisphosphate <=> Glycerone phosphate + D-Glyceraldehyde 3-phosphate (R01068, EC 4.1.2.13). Catalysed by fructose-bisphosphate aldolase, class II: fbaA (QIA19_02770).

[Further reactions]
  Glycine => L-Serine. 5,10-Methylenetetrahydrofolate + Glycine + H2O <=> Tetrahydrofolate + L-Serine (R00945, EC 2.1.2.1). Catalysed by glycine hydroxymethyltransferase: glyA (QIA19_03530).
  2-Phospho-D-glycerate <=> Phosphoenolpyruvate. 2-Phospho-D-glycerate <=> Phosphoenolpyruvate + H2O (R00658, EC 4.2.1.11). Catalysed by enolase 1/2/3: eno (QIA19_02190).
  Acetate <=> Acetyl phosphate. ATP + Acetate <=> ADP + Acetyl phosphate (R00315, EC 2.7.2.1). Catalysed by acetate kinase: QIA19_03660.
  Acetyl phosphate <=> Acetyl-CoA. Acetyl-CoA + Orthophosphate <=> CoA + Acetyl phosphate (R00230, EC 2.3.1.8). Catalysed by phosphate acetyltransferase: pta (QIA19_03470).
  L-Serine => 5,10-Methylenetetrahydromethanopterin. L-Serine + 5,6,7,8-Tetrahydromethanopterin <=> 5,10-Methylenetetrahydromethanopterin + Glycine + H2O (R09099, EC 2.1.2.1). Catalysed by glycine hydroxymethyltransferase: glyA.
  2-Phospho-D-glycerate <=> 3-Phospho-D-glycerate (R01518, EC 5.4.2.11). Catalysed by 2,3-bisphosphoglycerate-dependent phosphoglycerate mutase: gpmA (QIA19_03850).
